Peptidoglycan recycling in Candidatus Symbiobacter mobilis CR

Class: Cell wall biogenesis. Proteins placed by automatic annotation (unreviewed entries).

Member: anhydro-N-acetylmuramic acid kinase (EC 2.7.1.170). Genes: anmK (Cenrod_0863, U5N6G9)
  1,6-anhydro-N-acetyl-beta-muramate + ATP + H2O = N-acetyl-D-muramate 6-phosphate + ADP + H(+) [RHEA:24952]
Member: UDP-N-acetylmuramate L-alanyl-gamma-D-glutamyl-meso-2,6-diaminoheptanedioate ligase (EC 6.3.2.45). Genes: mpl (Cenrod_1136, U5NAK4)
  UDP-N-acetyl-alpha-D-muramate + L-alanyl-gamma-D-glutamyl-meso-2,6-diaminopimelate + ATP = UDP-N-acetyl-alpha-D-muramoyl-L-alanyl-gamma-D-glutamyl-meso-2,6-diaminopimelate + ADP + phosphate + H(+) [RHEA:29563]
Other members. Genes: nagZ (Cenrod_2484, U5NE83)
